Menaquinone biosynthesis in Palleronia abyssalis

Class: Quinol/quinone metabolism. Proteins placed by automatic annotation (unreviewed entries).

Sub-pathway: menaquinol from 1,4-dihydroxy-2-naphthoate
Step 2 of 2: demethylmenaquinone methyltransferase (EC 2.1.1.163); 2-methoxy-6-polyprenyl-1,4-benzoquinol methylase (EC 2.1.1.201). Genes: ubiE (PAA8504_02458, A0A2R8BWS6)
  a 2-demethylmenaquinol + S-adenosyl-L-methionine = a menaquinol + S-adenosyl-L-homocysteine + H(+) [RHEA:42640]
  a 2-methoxy-6-(all-trans-polyprenyl)benzene-1,4-diol + S-adenosyl-L-methionine = a 5-methoxy-2-methyl-3-(all-trans-polyprenyl)benzene-1,4-diol + S-adenosyl-L-homocysteine + H(+) [RHEA:28286]
